Vesicle trafficking > post-Golgi trafficking > target membrane fusion > membrane fusion complexes > Qc-type SNARE components > Bs14-group component
Oryza brachyantha, MapMan bin assignment (PLAZA 5.0)

Identifier: 22.3.5.1.4.4
Parent bin: Vesicle trafficking > post-Golgi trafficking > target membrane fusion > membrane fusion complexes > Qc-type SNARE components

Genes assigned to this bin (2):
- LOC102700498 (bet1-like SNARE 1-1)
- OB08G30670
